MapMan bin: cell > cycle > peptidylprolyl isomerase
Species: Chlamydomonas reinhardtii
Database: MapMan bin assignment (MapMan 3, JGI v5.5)
Identifier: 31.3.1
Parent bin: cell > cycle

Genes assigned to this bin (1):
- CHLRE_01g037450v5 (uncharacterized protein)
